# Glyoxylate and dicarboxylate metabolism - Thiorhodovibrio litoralis
KEGG pathway tlr00630
Organism: Thiorhodovibrio litoralis (Prokaryotes > Bacteria > other Gammaproteobacteria > Thiorhodovibrio)
Derived from the reference map by orthology, which does not show that the pathway is active here.
Class: Metabolism > Carbohydrate metabolism

Reactions:
D-Ribulose 1,5-bisphosphate => 2-Phosphoglycolate + 3-Phospho-D-glycerate. D-Ribulose 1,5-bisphosphate + Oxygen <=> 3-Phospho-D-glycerate + 2-Phosphoglycolate (R03140, EC 4.1.1.39). Catalysed by ribulose-bisphosphate carboxylase large chain: cbbM (Thiosp_00041), rlp2 (Thiosp_00266), cbbL2 (Thiosp_03020); ribulose-bisphosphate carboxylase small chain: cbbS (Thiosp_03019).
2-Phosphoglycolate => Glycolate. 2-Phosphoglycolate + H2O <=> Glycolate + Orthophosphate (R01334, EC 3.1.3.18). Catalysed by phosphoglycolate phosphatase: gph_1 (Thiosp_00489), Thiosp_00513, ppaX (Thiosp_02383), gph_2 (Thiosp_03735).
Glycolate + Oxygen <=> Glyoxylate + Hydrogen peroxide (R00475, EC 1.1.3.15). Catalysed by glycolate dehydrogenase iron-sulfur subunit: glpC (Thiosp_03715).
Glycine => L-Serine. 5,10-Methylenetetrahydrofolate + Glycine + H2O <=> Tetrahydrofolate + L-Serine (R00945, EC 2.1.2.1). Catalysed by glycine hydroxymethyltransferase: glyA2 (Thiosp_02576).
Hydroxypyruvate => D-Glycerate. D-Glycerate + NAD+ <=> Hydroxypyruvate + NADH + H+ (R01388, EC 1.1.1.29). Catalysed by glycerate dehydrogenase: hprA_1 (Thiosp_02730).
Glycine => Ammonia. Glycine + Tetrahydrofolate + NAD+ <=> 5,10-Methylenetetrahydrofolate + Ammonia + CO2 + NADH + H+ (R01221, EC 1.4.1.27). Catalysed by glycine cleavage system P protein (glycine dehydrogenase) subunit 1: gcvPA (Thiosp_02803); glycine cleavage system P protein (glycine dehydrogenase) subunit 2: gcvPB (Thiosp_02804); dihydrolipoyl dehydrogenase: lpdA (Thiosp_01018); glycine cleavage system T protein (aminomethyltransferase): gcvT (Thiosp_02801); glycine cleavage system H protein: gcvH (Thiosp_02802).
Acetyl-CoA + Oxaloacetate <=> Citrate. Citrate + CoA <=> Acetyl-CoA + H2O + Oxaloacetate (R00351, EC 2.3.3.1, 2.3.3.5). Catalysed by citrate synthase: gltA2 (Thiosp_00079), gltA (Thiosp_03328); 2-methylcitrate synthase: prpC (Thiosp_00681).
Citrate <=> cis-Aconitate. Citrate <=> cis-Aconitate + H2O (R01325, EC 4.2.1.3). Catalysed by aconitate hydratase A / 2-methylisocitrate dehydratase: acnA (Thiosp_01407).
cis-Aconitate <=> Isocitrate. Isocitrate <=> cis-Aconitate + H2O (R01900, EC 4.2.1.3). Catalysed by aconitate hydratase A / 2-methylisocitrate dehydratase: acnA.
Glycolate => Glyoxylate. Glycolate + Acceptor <=> Glyoxylate + Reduced acceptor (R00476, EC 1.1.99.14). Catalysed by glycolate dehydrogenase iron-sulfur subunit: glpC.
Glycolate <=> Glyoxylate. Glycolate + NAD+ <=> Glyoxylate + NADH + H+ (R00717, EC 1.1.1.29). Catalysed by glycerate dehydrogenase: hprA_1.
L-Glutamate => L-Glutamine. ATP + L-Glutamate + Ammonia <=> ADP + Orthophosphate + L-Glutamine (R00253, EC 6.3.1.2). Catalysed by glutamine synthetase: glnA (Thiosp_00295).
L-Glutamine + 2-Oxoglutarate => L-Glutamate. 2 L-Glutamate + 2 Oxidized ferredoxin <=> L-Glutamine + 2-Oxoglutarate + 2 Reduced ferredoxin + 2 H+ (R00021, EC 1.4.7.1). Catalysed by glutamate synthase (ferredoxin): gltB (Thiosp_04700).
D-Glycerate => 2-Phospho-D-glycerate. D-Glycerate + ATP <=> 2-Phospho-D-glycerate + ADP (R08572, EC 2.7.1.165). Catalysed by glycerate 2-kinase: garK (Thiosp_00390).
Acetate => Acetyl-CoA. ATP + Acetate + CoA <=> AMP + Diphosphate + Acetyl-CoA (R00235, EC 6.2.1.1). Catalysed by acetyl-CoA synthetase: acsA (Thiosp_03629).
N-Formylderivatives => Formate. 10-Formyltetrahydrofolate + H2O <=> Formate + Tetrahydrofolate (R00944, EC 3.5.1.10). Catalysed by formyltetrahydrofolate deformylase: purU (Thiosp_02222).

Modules complete in this genome:
Glycine cleavage system (M00621)
